Proline degradation in Erysipelothrix rhusiopathiae Fujisawa

Genome GCF_000270085.1 (Erysipelotrichia); 1 of 2 orthologous groups present.

- AdhE, Succinate-semialdehyde dehydrogenase (COG1012; EC 1.2.1.16): ERH_RS06905 (WP_013853274.1, 879 aa), ERH_RS08530 (WP_013853472.1, 452 aa)
  (1) succinate semialdehyde + NADP(+) + H2O = succinate + NADPH + 2 H(+). (2) succinate semialdehyde + NAD(+) + H2O = succinate + NADH + 2 H(+)
Not found in this genome: PutA (COG0506)
